Arginine and proline metabolism in Legionella anisa FDAARGOS 200
Subsystem of EMBL GEMs Legionella anisa FDAARGOS 200, a genome-scale metabolic model of Legionella anisa FDAARGOS 200. It holds 30 reactions and 25 genes.
The model file names no subsystems; reactions are grouped by the subsystem or pathway that their identifiers have in BiGG, VMH, KEGG or MetaCyc, so a group may be only a fragment of its pathway.

1. Acetylornithine deacetylase, EC 3.5.1.16
   N2-Acetyl-L-ornithine + H2O -> Acetate + Ornithine  (cytosol)
   Genes: argE [WP_019235590_1]

2. Ornithine carbamoyltransferase, EC 2.1.3.3
   Carbamoyl phosphate + Ornithine <-> L-Citrulline + H+ + Phosphate  (cytosol)
   Genes: argF [WP_019235561_1]

3. Argininosuccinate synthase, EC 6.3.4.5
   L-Aspartate + ATP + L-Citrulline -> AMP + N(omega)-(L-Arginino)succinate + H+ + Diphosphate  (cytosol)
   Genes: DLD14_RS09930 [WP_019233074_1]

4. Argininosuccinate lyase, EC 4.3.2.1
   N(omega)-(L-Arginino)succinate <-> L-Arginine + Fumarate  (cytosol)
   Genes: argH [WP_019233073_1]

5. Arginine decarboxylase, EC 4.1.1.19
   L-Arginine + H+ -> Agmatine + CO2  (cytosol)
   Genes: speA [WP_019232689_1]

6. Agmatinase, EC 3.5.3.11
   Agmatine + H2O -> Putrescine + Urea  (cytosol)
   Genes: DLD14_RS10755 [WP_019232356_1]

7. Putrescine Transaminase, EC 2.6.1.82
   2-Oxoglutarate + Putrescine -> 4-Aminobutanal + L-Glutamate  (cytosol)

8. Aminobutyraldehyde dehydrogenase, EC 1.2.1.3
   4-Aminobutanal + H2O + Nicotinamide adenine dinucleotide -> 4-Aminobutanoate + 2 H+ + Nicotinamide adenine dinucleotide - reduced  (cytosol)
   Genes: DLD14_RS14975 [WP_019234356_1] or DLD14_RS18140 [WP_019235227_1]

9. 4-aminobutyrate transaminase, EC 2.6.1.19
   4-Aminobutanoate + 2-Oxoglutarate -> L-Glutamate + Succinic semialdehyde  (cytosol)
   Genes: gabT [WP_019234008_1] or DLD14_RS02695 [WP_040522162_1]

10. N-acetylglutamate synthase, EC 2.3.1.1
   Acetyl-CoA + L-Glutamate -> N-Acetyl-L-glutamate + Coenzyme A + H+  (cytosol)

11. Acetylornithine transaminase, EC 2.6.1.11
   N2-Acetyl-L-ornithine + 2-Oxoglutarate <-> N-Acetyl-L-glutamate 5-semialdehyde + L-Glutamate  (cytosol)
   Genes: DLD14_RS02695 [WP_040522162_1]

12. N-acetylornithine deacetylase
   N-Acetyl-L-glutamate 5-semialdehyde + H2O -> Acetate + L-Glutamate 5-semialdehyde  (cytosol)
   Genes: argE [WP_019235590_1]

13. L-glutamate 5-semialdehyde dehydratase (spontaneous)
   L-Glutamate 5-semialdehyde -> 1-Pyrroline-5-carboxylate + H+ + H2O  (cytosol)
   Genes: none (spontaneous)

14. 1-pyrroline-5-carboxylate dehydrogenase, EC 1.5.1.12
   1-Pyrroline-5-carboxylate + 2 H2O + Nicotinamide adenine dinucleotide -> L-Glutamate + H+ + Nicotinamide adenine dinucleotide - reduced  (cytosol)
   Genes: putA [WP_019232271_1]

15. Glutamate 5-kinase, EC 2.7.2.11
   ATP + L-Glutamate -> ADP + L-Glutamate 5-phosphate  (cytosol)
   Genes: proB [WP_019232314_1]

16. Glutamate-5-semialdehyde dehydrogenase, EC 1.2.1.41
   L-Glutamate 5-phosphate + H+ + Nicotinamide adenine dinucleotide phosphate - reduced -> L-Glutamate 5-semialdehyde + Nicotinamide adenine dinucleotide phosphate + Phosphate  (cytosol)
   Genes: DLD14_RS10955 [WP_019232315_1]

17. Pyrroline-5-carboxylate reductase, EC 1.5.1.2
   1-Pyrroline-5-carboxylate + 2 H+ + Nicotinamide adenine dinucleotide phosphate - reduced -> Nicotinamide adenine dinucleotide phosphate + L-Proline  (cytosol)
   Genes: proC [WP_019233697_1]

18. Proline dehydrogenase, EC 1.5.99.8
   Flavin adenine dinucleotide oxidized + L-Proline -> 1-Pyrroline-5-carboxylate + Flavin adenine dinucleotide reduced + H+  (cytosol)
   Genes: putA [WP_019232271_1]

19. Succinate-semialdehyde dehydrogenase (NAD), EC 1.2.1.24
   H2O + Nicotinamide adenine dinucleotide + Succinic semialdehyde -> 2 H+ + Nicotinamide adenine dinucleotide - reduced + Succinate  (cytosol)
   Genes: DLD14_RS10325 [WP_019232444_1] or DLD14_RS09170 [WP_019233224_1]

20. Succinate-semialdehyde dehydrogenase (NADP), EC 1.2.1.79
   H2O + Nicotinamide adenine dinucleotide phosphate + Succinic semialdehyde -> 2 H+ + Nicotinamide adenine dinucleotide phosphate - reduced + Succinate  (cytosol)
   Genes: DLD14_RS10325 [WP_019232444_1] or DLD14_RS09170 [WP_019233224_1] or DLD14_RS18140 [WP_019235227_1]

21. Arginine succinyltransferase, EC 2.3.1.109
   L-Arginine + Succinyl-CoA -> Coenzyme A + H+ + N2-Succinyl-L-arginine  (cytosol)
   Genes: DLD14_RS11195 [WP_019232263_1]

22. Succinylarginine dihydrolase, EC 3.5.3.23
   2 H+ + 2 H2O + N2-Succinyl-L-arginine -> CO2 + 2 Ammonium + N2-Succinyl-L-ornithine  (cytosol)
   Genes: astB [WP_019232261_1]

23. Succinylornithine transaminase, EC 2.6.1.81
   2-Oxoglutarate + N2-Succinyl-L-ornithine -> L-Glutamate + N2-Succinyl-L-glutamate 5-semialdehyde  (cytosol)
   Genes: astB [WP_019232261_1]

24. Succinylglutamic semialdehyde dehydrogenase, EC 1.2.1.71
   H2O + Nicotinamide adenine dinucleotide + N2-Succinyl-L-glutamate 5-semialdehyde -> 2 H+ + Nicotinamide adenine dinucleotide - reduced + N2-Succinyl-L-glutamate  (cytosol)
   Genes: astD [WP_019232262_1]

25. Succinylglutamate desuccinylase, EC 3.5.1.96
   H2O + N2-Succinyl-L-glutamate -> L-Glutamate + Succinate  (cytosol)

26. Ornithine cyclodeaminase, EC 4.3.1.12
   Ornithine -> Ammonium + L-Proline  (cytosol)
   Genes: DLD14_RS03065 [WP_019232643_1]

27. Ornithine transaminase, EC 2.6.1.13
   2-Oxoglutarate + Ornithine -> L-Glutamate + L-Glutamate 5-semialdehyde  (cytosol)
   Genes: DLD14_RS02695 [WP_040522162_1]

28. Aminopeptidase (pro-gly)
   H2O + L-Prolinylglycine -> Glycine + L-Proline  (cytosol)
   Genes: pepN [WP_019232883_1] or DLD14_RS15910 [WP_019233626_1] or DLD14_RS15895 [WP_019233629_1]

29. Arginine decarboxylase, EC 4.1.1.19
   L-Arginine + H+ -> Agmatine + CO2  (periplasm)
   Genes: speA [WP_019232689_1]

30. Carbamoyl-phosphate synthase (glutamine-hydrolysing), EC 6.3.5.5
   2 ATP + L-Glutamine + H2O + Bicarbonate -> 2 ADP + Carbamoyl phosphate + L-Glutamate + 2 H+ + Phosphate  (cytosol)
   Genes: carA [WP_019234338_1] or carB [WP_019234531_1] or (carA [WP_019234338_1] and carB [WP_019234531_1])